Phosphonate and phosphinate metabolism - Sphingosinicella sp. BN140058
KEGG pathway sphs00440
Organism: Sphingosinicella sp. BN140058 (Prokaryotes > Bacteria > Alphaproteobacteria > Sphingosinicella)
The steps and any description are KEGG's general ones. This genome's genes are matched to them by orthology.
Only part of this genome's gene assignments is listed here.
Class: Metabolism > Metabolism of other amino acids

[Reactions]
  alpha-D-Ribose 1,2-cyclic phosphate 5-phosphate => D-Ribose 1,5-bisphosphate. alpha-D-Ribose 1,2-cyclic phosphate 5-phosphate + H2O <=> D-Ribose 1,5-bisphosphate (R10205, EC 3.1.4.55). Catalysed by phosphoribosyl 1,2-cyclic phosphate phosphodiesterase: ETR14_24425.
